DNA replication in Desulfobacca acetoxidans DSM 11109

Class: Genetic information processing. Proteins placed by automatic annotation (unreviewed entries).

Member: ribonucleoside-diphosphate reductase (EC 1.17.4.1). Genes: Desac_2857 (F2NIW3)
  a 2'-deoxyribonucleoside 5'-diphosphate + [thioredoxin]-disulfide + H2O = a ribonucleoside 5'-diphosphate + [thioredoxin]-dithiol [RHEA:23252]
